NADH dehydrogenase in Halomicronema hongdechloris C2206

Genome GCF_002075285.3 (Cyanobacteriota); 13 of 15 orthologous groups present.

- NuoB, NADH:ubiquinone oxidoreductase 20 kD subunit (chain B) or related Fe-S oxidoreductase (COG0377; EC 7.1.1.2): XM38_RS15275 (WP_187329424.1, 238 aa)
  a ubiquinone + NADH + 5 H(+)(in) = a ubiquinol + NAD(+) + 4 H(+)(out)
- NuoD, NADH:ubiquinone oxidoreductase 49 kD subunit (chain D) (COG0649; EC 7.1.1.2): XM38_RS15200 (WP_080804781.1, 394 aa)
  a ubiquinone + NADH + 5 H(+)(in) = a ubiquinol + NAD(+) + 4 H(+)(out)
- NuoK, NADH:ubiquinone oxidoreductase subunit 11 or 4L (chain K) (COG0713; EC 7.1.1.2): XM38_RS04595 (WP_080809284.1, 101 aa)
  a ubiquinone + NADH + 5 H(+)(in) = a ubiquinol + NAD(+) + 4 H(+)(out)
- NuoA, NADH:ubiquinone oxidoreductase subunit 3 (chain A) (COG0838; EC 7.1.1.2): XM38_RS15280 (WP_080804808.1, 120 aa)
  a ubiquinone + NADH + 5 H(+)(in) = a ubiquinol + NAD(+) + 4 H(+)(out)
- NuoJ, NADH:ubiquinone oxidoreductase subunit 6 (chain J) (COG0839; EC 7.1.1.2): XM38_RS04590 (WP_080809287.1, 209 aa)
  a ubiquinone + NADH + 5 H(+)(in) = a ubiquinol + NAD(+) + 4 H(+)(out)
- NuoC, NADH:ubiquinone oxidoreductase 27 kD subunit (chain C) (COG0852; EC 7.1.1.2): XM38_RS15270 (WP_080804804.1, 183 aa)
  a ubiquinone + NADH + 5 H(+)(in) = a ubiquinol + NAD(+) + 4 H(+)(out)
- NuoH, NADH:ubiquinone oxidoreductase subunit 1 (chain H) (COG1005; EC 7.1.1.2): XM38_RS04580 (WP_080809292.1, 372 aa)
  a ubiquinone + NADH + 5 H(+)(in) = a ubiquinol + NAD(+) + 4 H(+)(out)
- NuoN, NADH:ubiquinone oxidoreductase subunit 2 (chain N) (COG1007; EC 7.1.1.2): XM38_RS16875 (WP_080806635.1, 521 aa)
  a ubiquinone + NADH + 5 H(+)(in) = a ubiquinol + NAD(+) + 4 H(+)(out)
- NuoM, NADH:ubiquinone oxidoreductase subunit 4 (chain M) (COG1008; EC 7.1.1.2): XM38_RS07890 (WP_080806057.1, 509 aa), XM38_RS21600 (WP_088431022.1, 527 aa), XM38_RS24360 (WP_088431342.1, 526 aa)
  a ubiquinone + NADH + 5 H(+)(in) = a ubiquinol + NAD(+) + 4 H(+)(out)
- NuoL, Membrane H+-translocase/NADH:ubiquinone oxidoreductase subunit 5 (chain L)/Multisubunit Na+/H+ antiporter, MnhA subunit (COG1009; EC 7.1.1.2): XM38_RS07895 (WP_080806056.1, 611 aa), XM38_RS21595 (WP_080813776.1, 690 aa), XM38_RS24355 (WP_306441571.1, 619 aa)
  a ubiquinone + NADH + 5 H(+)(in) = a ubiquinol + NAD(+) + 4 H(+)(out)
- NuoG, NADH dehydrogenase/NADH:ubiquinone oxidoreductase 75 kD subunit (chain G) (COG1034; EC 7.1.1.2): XM38_RS10050 (WP_080809700.1, 80 aa)
  a ubiquinone + NADH + 5 H(+)(in) = a ubiquinol + NAD(+) + 4 H(+)(out)
- NuoI, Formate hydrogenlyase subunit 6/NADH:ubiquinone oxidoreductase 23 kD subunit (chain I) (COG1143; EC 7.1.1.2): XM38_RS04585 (WP_187329549.1, 204 aa), XM38_RS12185 (WP_088429980.1, 75 aa)
  a ubiquinone + NADH + 5 H(+)(in) = a ubiquinol + NAD(+) + 4 H(+)(out)
- NuoE, NADH:ubiquinone oxidoreductase 24 kD subunit (chain E) (COG1905; EC 7.1.1.2): XM38_RS07225 (WP_080807291.1, 191 aa)
  a ubiquinone + NADH + 5 H(+)(in) = a ubiquinol + NAD(+) + 4 H(+)(out)
Not found in this genome: NuoF (COG1894), NDUFA12 (COG3761)
